Galactose metabolism in Fulvivirga imtechensis AK7

Class: Carbohydrate metabolism. Proteins placed by automatic annotation (unreviewed entries).

Member: UDP-glucose 4-epimerase (EC 5.1.3.2). Genes: C900_02798 (L8JW45)
  UDP-alpha-D-glucose = UDP-alpha-D-galactose [RHEA:22168]
